# RNA processing > RNA surveillance > exosome complex > associated co-factor activities > SUPERKILLER (SKI) regulation complex

Organism: Daucus carota
Source: MapMan bin assignment (PLAZA 5.0)

RNA processing > RNA surveillance > exosome complex > associated co-factor activities > SUPERKILLER (SKI) regulation complex > RNA helicase component SKI2 (1):
DCAR_015643

RNA processing > RNA surveillance > exosome complex > associated co-factor activities > SUPERKILLER (SKI) regulation complex > component SKI3 (1):
- DCAR_022963

RNA processing > RNA surveillance > exosome complex > associated co-factor activities > SUPERKILLER (SKI) regulation complex > component SKI8/VIP3 (1):
DCAR_024719

RNA processing > RNA surveillance > exosome complex > associated co-factor activities > SUPERKILLER (SKI) regulation complex > associated EXO9 interaction GTPase (SKI7) (1):
- DCAR_002123

Identifier: 16.4.1.2.6
Parent bin: RNA processing > RNA surveillance > exosome complex > associated co-factor activities
Child terms with annotated genes: RNA processing > RNA surveillance > exosome complex > associated co-factor activities > SUPERKILLER (SKI) regulation complex > RNA helicase component SKI2 (1); RNA processing > RNA surveillance > exosome complex > associated co-factor activities > SUPERKILLER (SKI) regulation complex > component SKI3 (1); RNA processing > RNA surveillance > exosome complex > associated co-factor activities > SUPERKILLER (SKI) regulation complex > component SKI8/VIP3 (1); RNA processing > RNA surveillance > exosome complex > associated co-factor activities > SUPERKILLER (SKI) regulation complex > associated EXO9 interaction GTPase (SKI7) (1)
